Cell division > cytokinesis > phragmoplast disassembly > NACK-PQR signalling pathway > MAPK-kinase (NQK/ANQ)
Glycine max, MapMan bin assignment (MapMan store resource 533)

Identifier: 13.4.4.1.3
Parent bin: Cell division > cytokinesis > phragmoplast disassembly > NACK-PQR signalling pathway

Genes assigned to this bin (5):
- LOC100789241 (mitogen-activated protein kinase kinase 2)
- LOC100786284 (mitogen-activated protein kinase kinase 6)
- LOC100789734 (mitogen-activated protein kinase kinase 2)
- LOC100792457 (mitogen-activated protein kinase kinase 6)
- MAPKK2 (mitogen-activated protein kinase kinase MAPKK2)
